L-valine biosynthesis in Bacillus thuringiensis

Class: Amino-acid biosynthesis. Proteins placed by automatic annotation (unreviewed entries).

Sub-pathway: L-valine from pyruvate
Step 1 of 4: acetolactate synthase (EC 2.2.1.6). Genes: CAB88_06620 (A0A0G3E1H0), CAB88_08625 (A0A1R1LM45), CAB88_06615 (A0A1W6WJP3), CAB88_08620 (A0A1W6WKN4)
  2 pyruvate + H(+) = (2S)-2-acetolactate + CO2 [RHEA:25249]
Step 2 of 4: ketol-acid reductoisomerase (NADP(+)) (EC 1.1.1.86); ketol-acid reductoisomerase [NAD(P)(+)] (EC 1.1.1.383). Genes: ilvC (CAB88_06625, A0A1W6WJR2), ilvC (CAB88_08630, A0A1W6WKR7)
  (2R)-2,3-dihydroxy-3-methylbutanoate + NADP(+) = (2S)-2-acetolactate + NADPH + H(+) [RHEA:22068]
  (2R,3R)-2,3-dihydroxy-3-methylpentanoate + NADP(+) = (S)-2-ethyl-2-hydroxy-3-oxobutanoate + NADPH + H(+) [RHEA:13493]
Step 3 of 4: dihydroxy-acid dehydratase (EC 4.2.1.9). Genes: ilvD (CAB88_08635, A0A1W6WKT0)
  (2R)-2,3-dihydroxy-3-methylbutanoate = 3-methyl-2-oxobutanoate + H2O [RHEA:24809]
  (2R,3R)-2,3-dihydroxy-3-methylpentanoate = (S)-3-methyl-2-oxopentanoate + H2O [RHEA:27694]
Step 4 of 4: branched-chain-amino-acid transaminase (EC 2.6.1.42). Genes: ilvE (CAB88_08615, A0A1W6WKR0)
  L-leucine + 2-oxoglutarate = 4-methyl-2-oxopentanoate + L-glutamate [RHEA:18321]
  L-valine + 2-oxoglutarate = 3-methyl-2-oxobutanoate + L-glutamate [RHEA:24813]
  L-isoleucine + 2-oxoglutarate = (S)-3-methyl-2-oxopentanoate + L-glutamate [RHEA:24801]
Step 4 of 4: branched-chain-amino-acid transaminase (EC 2.6.1.42). Genes: ilvE (CAB88_06610, A0A1B1L2T7)
  L-isoleucine + 2-oxoglutarate = (S)-3-methyl-2-oxopentanoate + L-glutamate [RHEA:24801]
  L-leucine + 2-oxoglutarate = 4-methyl-2-oxopentanoate + L-glutamate [RHEA:18321]
  L-valine + 2-oxoglutarate = 3-methyl-2-oxobutanoate + L-glutamate [RHEA:24813]
